7-cyano-7-deazaguanine biosynthesis in Paraburkholderia monticola

Class: Purine metabolism. Proteins placed by automatic annotation (unreviewed entries).

Member: 6-carboxytetrahydropterin synthase (EC 4.1.2.50). Genes: CI15_06650 (A0A149PXS5)
  7,8-dihydroneopterin 3'-triphosphate + H2O = 6-carboxy-5,6,7,8-tetrahydropterin + triphosphate + acetaldehyde + 2 H(+) [RHEA:27966]
Member: 7-carboxy-7-deazaguanine synthase (EC 4.3.99.3). Genes: queE (CI15_06645, A0A149PXZ6)
  6-carboxy-5,6,7,8-tetrahydropterin + H(+) = 7-carboxy-7-carbaguanine + NH4(+) [RHEA:27974]
Member: 7-cyano-7-deazaguanine synthase (EC 6.3.4.20). Genes: queC (CI15_06640, A0A149PY28)
  7-carboxy-7-carbaguanine + NH4(+) + 2 ATP = 7-cyano-7-carbaguanine + 2 AMP + 2 diphosphate + 2 H(+) [RHEA:27982]
